Tetrahydrofolate interconversion in Sulfuricurvum kujiense DSM 16994

Class: One-carbon metabolism. Proteins placed by automatic annotation (unreviewed entries).

Member: glycine hydroxymethyltransferase (EC 2.1.2.1). Genes: glyA (Sulku_1163, E4TWY5), glyA (Sulku_2669, E4U3Q3)
  (6R)-5,10-methylene-5,6,7,8-tetrahydrofolate + glycine + H2O = (6S)-5,6,7,8-tetrahydrofolate + L-serine [RHEA:15481]
Member: methylenetetrahydrofolate reductase (NADH) (EC 1.5.1.54); methylenetetrahydrofolate reductase [NAD(P)H] (EC 1.5.1.20). Genes: Sulku_1887 (E4U1S4)
  (6S)-5-methyl-5,6,7,8-tetrahydrofolate + NAD(+) = (6R)-5,10-methylene-5,6,7,8-tetrahydrofolate + NADH + H(+) [RHEA:19821]
Member: methenyltetrahydrofolate cyclohydrolase (EC 3.5.4.9); methylenetetrahydrofolate dehydrogenase (NADP(+)) (EC 1.5.1.5). Genes: folD (Sulku_1560, E4TZW4)
  (6R)-5,10-methenyltetrahydrofolate + H2O = (6R)-10-formyltetrahydrofolate + H(+) [RHEA:23700]
  (6R)-5,10-methylene-5,6,7,8-tetrahydrofolate + NADP(+) = (6R)-5,10-methenyltetrahydrofolate + NADPH [RHEA:22812]
